Phenylalanine, tyrosine and tryptophan biosynthesis - Novosphingobium aeonii I1
KEGG pathway naeo00400
Organism: Novosphingobium aeonii I1 (Prokaryotes > Bacteria > Alphaproteobacteria > Sphingomonadales)
Projected from a reference pathway through KEGG orthologs, so not all of it need apply to this organism.
Only part of this genome's gene assignments is listed here.
Class: Metabolism > Amino acid metabolism

Reactions
2-Dehydro-3-deoxy-D-arabino-heptonate 7-phosphate => 3-Dehydroquinate. 2-Dehydro-3-deoxy-D-arabino-heptonate 7-phosphate <=> 3-Dehydroquinate + Orthophosphate (R03083, EC 4.2.3.4). Catalysed by 3-dehydroquinate synthase: aroB (ACLIMP_12470).
